2008672.3 (emmamglass/ProbioticsAndWomensHealth): Riboflavin metabolism
Organism: Avrilella dinanensis
9 reactions and 9 genes.
The model file names no subsystems; reactions are grouped by the subsystem or pathway that their identifiers have in BiGG, VMH, KEGG or MetaCyc, so a group may be only a fragment of its pathway.
The model names genes by KEGG entries, such as fki:FK004_12955. These are probably homologs, not this organism's own genes.

reaction | equation | compartment | EC | gene rule | PMID
3,4-Dihydroxy-2-butanone 4-phosphate synthase | D-Ribulose5-phosphate => 3-4-dihydroxy-2-butanone4-phosphate + Formate + H+ | cytosol | 4.1.99.12 | fki:FK004_12955 | -
GTP 7,8-8,9-dihydrolase (diphosphate-forming) | 3 H2O + GTP => 2,5-Diamino-6-(5'-phosphoribosylamino)-4-pyrimidineone + PPi + Formate + 3 H+ | cytosol | 3.5.4.25 | fki:FK004_12955 or arn:CGK93_10245 | -
2,5-Diamino-6-hydroxy-4-(5-phosphoribosylamino)-pyrimidine 2-aminohydrolase | H2O + H+ + 2,5-Diamino-6-(5'-phosphoribosylamino)-4-pyrimidineone => 5-Amino-6--5-phosphoribosylaminouracil + NH3 | cytosol | 3.5.4.26 | myr:MYRA21_3805 | -
5-Amino-6-(5-Phosphoribitylamino)Uracil:Nadp+ 1'-Oxidoreductase | 5-Amino-6--5-phosphoribitylaminouracil + NADP <=> NADPH + H+ + 5-Amino-6--5-phosphoribosylaminouracil | cytosol | 1.1.1.193 | myr:MYRA21_3805 | -
5-amino-6-(5-phosphoribitylamino)uracil phosphatase | H2O + 5-Amino-6--5-phosphoribitylaminouracil => 4--1-D-Ribitylamino-5-aminouracil + Phosphate | cytosol | 3.1.3.-, 3.1.3.104 | ocm:CBP12_10030 | -
6,7-Dimethyl-8-(1-D-ribityl)lumazine:6,7-dimethyl-8-(1-D-ribityl) | 2 6-7-Dimethyl-8--1-D-ribityllumazine + H+ => Riboflavin + 4--1-D-Ribitylamino-5-aminouracil | cytosol | 2.5.1.9 | csto:CGC58_07180 | -
ATP:riboflavin 5'-phosphotransferase | ATP + Riboflavin <=> ADP + FMN | cytosol | 2.7.1.26 | sbr:SY1_23010 or mpw:MPR_0248 | -
Fmn Hydrolase | FMN + H2O => Riboflavin + Phosphate + H+ | cytosol | 3.1.3.-, 3.1.3.102, 3.1.3.2 | wvi:Weevi_1207 or spsc:E2P86_07060 or ocm:CBP12_10030 | -
ATP:FMN adenylyltransferase | ATP + FMN => PPi + FAD | cytosol | 2.7.7.2 | sbr:SY1_23010 or mpw:MPR_0248 | -